Organism: Desulfocapsa sulfexigens DSM 10523, genome GCF_000341395.1 (Thermodesulfobacteriota); 10 of 12 orthologous groups of one pathway present.

- AtpA, FoF1-type ATP synthase, alpha subunit (COG0056; EC 7.1.2.2): UWK_RS04875 (WP_015403241.1, 511 aa), UWK_RS08475 (WP_015403954.1, 507 aa)
  ATP + H2O + 4 H(+)(in) = ADP + phosphate + 5 H(+)(out)
- AtpD, FoF1-type ATP synthase, beta subunit (COG0055; EC 7.1.2.2): UWK_RS04910 (WP_015403248.1, 488 aa), UWK_RS08485 (WP_015403956.1, 471 aa)
  ATP + H2O + 4 H(+)(in) = ADP + phosphate + 5 H(+)(out)
- AtpG, FoF1-type ATP synthase, gamma subunit (COG0224; EC 7.1.2.2): UWK_RS04870 (WP_015403240.1, 297 aa), UWK_RS08480 (WP_015403955.1, 290 aa)
  ATP + H2O + 4 H(+)(in) = ADP + phosphate + 5 H(+)(out)
- AtpH, FoF1-type ATP synthase, delta subunit (COG0712; EC 7.1.2.2): UWK_RS08470 (WP_015403953.1, 181 aa)
  ATP + H2O + 4 H(+)(in) = ADP + phosphate + 5 H(+)(out)
- AtpC, FoF1-type ATP synthase, epsilon subunit (COG0355; EC 7.1.2.2): UWK_RS04905 (WP_015403247.1, 134 aa), UWK_RS08490 (WP_015403957.1, 137 aa)
  ATP + H2O + 4 H(+)(in) = ADP + phosphate + 5 H(+)(out)
- AtpB, FoF1-type ATP synthase, membrane subunit a (COG0356; EC 7.1.2.2): UWK_RS04890 (WP_015403244.1, 231 aa), UWK_RS08275 (WP_015403914.1, 240 aa)
  ATP + H2O + 4 H(+)(in) = ADP + phosphate + 5 H(+)(out)
- AtpF, FoF1-type ATP synthase, membrane subunit b or b' (COG0711; EC 7.1.2.2): UWK_RS04880 (WP_015403242.1, 273 aa), UWK_RS08460 (WP_015403951.1, 141 aa), UWK_RS08465 (WP_167320735.1, 249 aa)
  ATP + H2O + 4 H(+)(in) = ADP + phosphate + 5 H(+)(out)
- AtpE, FoF1-type ATP synthase, membrane subunit c/Archaeal/vacuolar-type H+-ATPase, subunit K (COG0636; EC 7.1.2.2): UWK_RS04885 (WP_015403243.1, 93 aa), UWK_RS08280 (WP_015403915.1, 84 aa)
  ATP + H2O + 4 H(+)(in) = ADP + phosphate + 5 H(+)(out)
- AtpZ, FoF1-type ATP synthase AtpZ/Atp1/AtpQ subunit, putative Ca2+/Mg2+ transporter (COG5336; EC 7.1.2.2): UWK_RS08265 (WP_015403912.1, 84 aa)
  ATP + H2O + 4 H(+)(in) = ADP + phosphate + 5 H(+)(out)
- AtpR, Na+-translocating membrane ATPase (N-ATPase) assembly subunit AtpR (COG5757; EC 7.1.2.2): UWK_RS04895 (WP_228130064.1, 100 aa)
  ATP + H2O + 4 H(+)(in) = ADP + phosphate + 5 H(+)(out)
Not found in this genome: AtpI (COG3312), Atp1 (COG5756)

Pathway or system: FoF1-type ATP synthase.
